Organism: Eurystomus gularis. Proteins placed by automatic annotation (unreviewed entries).

Member: NADP-retinol dehydrogenase (EC 1.1.1.300). Genes: Rdh10 (EURGUL_R01096, A0A7L4D4R7)
  all-trans-retinol + NADP(+) = all-trans-retinal + NADPH + H(+) [RHEA:25033]

Pathway: retinol metabolism (cofactor metabolism) in Eurystomus gularis.
